Biotin metabolism - Peptoniphilus sp. ING2-D1G
KEGG pathway ped00780
Organism: Peptoniphilus sp. ING2-D1G (Prokaryotes > Bacteria > other Bacillota > Peptoniphilus)
Genes are placed on KEGG's reference pathway by orthology. The organism may not use every step.
Class: Metabolism > Metabolism of cofactors and vitamins

Biotin (vitamin H or vitamin B7) is the essential cofactor of biotin-dependent carboxylases, such as pyruvate carboxylase and acetyl-CoA carboxylase. Mammals cannot synthesize biotin, while in bacteria, fungi, and plants it is synthesized from pimelate thioester through different pathways. In E. coli and many organisms, pimelate thioester is derived from malonyl-ACP. The pathway starts with the methylation to malonyl-ACP methyl ester, followed by the fatty acid chain elongation cycle to form pimeloyl-ACP methyl ester, which is then demethylated to form pimeloyl-ACP. Pimeloyl-ACP is converted to biotin through the final four steps in the biotin bicyclic ring assembly, which are conserved among biotin-producing organisms. In B. subtilis, biotin is derived from pimeloyl-ACP formed by oxidative cleavage of long-chain acyl-ACPs. Some bacteria synthesize biotin from pimeloyl-CoA derived from pimelate. Biotin is covalently attached to biotin-dependent carboxylase by biotin protein ligase, also known as holocarboxylase synthase in mammals, to form an active holocarboxylase. After degradation of the biotinylated carboxylase into biocytin, it is further degraded by biotinidase to release free biotin, which is recycled in holocarboxylase synthesis. Biotin is catabolized by beta-oxidation of the valeric acid side chain or oxidation of sulfur in the heterocyclic ring.

Pimeloyl-ACP biosynthesis, BioC-BioH pathway, malonyl-ACP => pimeloyl-ACP (module M00572, partly present)
1) Malonyl-[acyl-carrier protein] => Malonyl-[acp] methyl ester. Reaction R09543. No gene is listed for this step.
2) Malonyl-[acp] methyl ester => 3-Ketoglutaryl-[acp] methyl ester. Malonyl-[acp] methyl ester + Malonyl-[acyl-carrier protein] <=> 3-Ketoglutaryl-[acp] methyl ester + CO2 + Acyl-carrier protein (R10115, EC 2.3.1.179). Catalysed by 3-oxoacyl-[acyl-carrier-protein] synthase II: fabF (ING2D1G_1337).
3) 3-Ketoglutaryl-[acp] methyl ester => 3-Hydroxyglutaryl-[acp] methyl ester. 3-Ketoglutaryl-[acp] methyl ester + NADPH + H+ <=> 3-Hydroxyglutaryl-[acp] methyl ester + NADP+ (R10116, EC 1.1.1.100). Catalysed by 3-oxoacyl-[acyl-carrier protein] reductase: ING2D1G_0430, ING2D1G_0567, fabG3 (ING2D1G_1294), fabG5 (ING2D1G_1338).
4) 3-Hydroxyglutaryl-[acp] methyl ester => Enoylglutaryl-[acp] methyl ester. 3-Hydroxyglutaryl-[acp] methyl ester <=> Enoylglutaryl-[acp] methyl ester + H2O (R10117, EC 4.2.1.59). Catalysed by 3-hydroxyacyl-[acyl-carrier-protein] dehydratase: fabZ (ING2D1G_1336).
5) Enoylglutaryl-[acp] methyl ester => Glutaryl-[acp] methyl ester. Reaction R10118. No gene is listed for this step.
6) Glutaryl-[acp] methyl ester => 3-Ketopimeloyl-[acp] methyl ester. Glutaryl-[acp] methyl ester + Malonyl-[acyl-carrier protein] <=> 3-Ketopimeloyl-[acp] methyl ester + CO2 + Acyl-carrier protein (R10119, EC 2.3.1.179). Catalysed by 3-oxoacyl-[acyl-carrier-protein] synthase II: fabF.
7) 3-Ketopimeloyl-[acp] methyl ester => 3-Hydroxypimeloyl-[acp] methyl ester. 3-Ketopimeloyl-[acp] methyl ester + NADPH + H+ <=> 3-Hydroxypimeloyl-[acp] methyl ester + NADP+ (R10120, EC 1.1.1.100). Catalysed by 3-oxoacyl-[acyl-carrier protein] reductase: ING2D1G_0430, ING2D1G_0567, fabG3, fabG5.
8) 3-Hydroxypimeloyl-[acp] methyl ester => Enoylpimeloyl-[acp] methyl ester. 3-Hydroxypimeloyl-[acp] methyl ester <=> Enoylpimeloyl-[acp] methyl ester + H2O (R10121, EC 4.2.1.59). Catalysed by 3-hydroxyacyl-[acyl-carrier-protein] dehydratase: fabZ.
9) Enoylpimeloyl-[acp] methyl ester => Pimeloyl-[acyl-carrier protein] methyl ester. Reaction R10122. No gene is listed for this step.
10) Pimeloyl-[acyl-carrier protein] methyl ester => Pimeloyl-[acyl-carrier protein]. Reaction R09725. No gene is listed for this step.

Further reactions
* Biotin => Biotinyl-5'-AMP. ATP + Biotin <=> Diphosphate + Biotinyl-5'-AMP (R01074, EC 6.3.4.15). Catalysed by BirA family transcriptional regulator, biotin operon repressor / biotin---[acetyl-CoA-carboxylase] ligase: ING2D1G_1195.
* Biotinyl-5'-AMP => Holo-[carboxylase]. Biotinyl-5'-AMP + Apo-[carboxylase] <=> AMP + Holo-[carboxylase] (R05145, EC 6.3.4.15). Catalysed by BirA family transcriptional regulator, biotin operon repressor / biotin---[acetyl-CoA-carboxylase] ligase: ING2D1G_1195.
